Pathway: RNA degradation - Pseudomonas maumuensis
KEGG pathway pmam03018
Organism: Pseudomonas maumuensis (Prokaryotes > Bacteria > other Gammaproteobacteria > Pseudomonas)
Genes are placed on KEGG's reference pathway by orthology. The organism may not use every step.
Class: Genetic Information Processing > Folding, sorting and degradation

[Genes]
* KSS90_01355: RNA pyrophosphohydrolase [K08311; EC 3.6.1.-]
* rne (KSS90_18570): ribonuclease E [K08300; EC 3.1.26.12]
* rhlB (KSS90_21345): ATP-dependent RNA helicase RhlB [K03732; EC 5.6.2.7]
* eno (KSS90_06130): phosphopyruvate hydratase [K01689; EC 4.2.1.11]
* pnp (KSS90_22285): polyribonucleotide nucleotidyltransferase [K00962; EC 2.7.7.8]
* KSS90_23250: DEAD/DEAH box helicase [K11927; EC 5.6.2.7]
* KSS90_03280: DEAD/DEAH box helicase [K11927; EC 5.6.2.7]
* rnr (KSS90_22770): ribonuclease R [K12573; EC 3.1.13.1]
* KSS90_18750: DEAD/DEAH box helicase [K05592; EC 5.6.2.7]
* recQ (KSS90_07425): DNA helicase RecQ [K03654; EC 5.6.2.4]
* KSS90_10960: RecQ family ATP-dependent DNA helicase [K03654; EC 5.6.2.4]
* rho (KSS90_24505): transcription termination factor Rho [K03628]
* dnaK (KSS90_22395): molecular chaperone DnaK [K04043]
* groL (KSS90_21015): chaperonin GroEL [K04077; EC 5.6.1.7]
* hfq (KSS90_22830): RNA chaperone Hfq [K03666]
* ppk1 (KSS90_24520): polyphosphate kinase 1 [K00937; EC 2.7.4.1]
* ppk2 (KSS90_12005): polyphosphate kinase 2 [K22468; EC 2.7.4.34]
* ppk2 (KSS90_01525): polyphosphate kinase 2 [K22468; EC 2.7.4.34]
* KSS90_22215: polynucleotide adenylyltransferase PcnB [K00970; EC 2.7.7.19]
